Organism: Homo sapiens

Components:
SPRY2 (Protein sprouty homolog 2, UniProt O43597)
CAV3 (Caveolin-3, UniProt P56539)
SARM1 (NAD(+) hydrolase SARM1, UniProt Q6SZW1)
MAP7D3 (MAP7 domain-containing protein 3, UniProt Q8IWC1)
ANKRD13C (Ankyrin repeat domain-containing protein 13C, UniProt Q8N6S4)

hu.MAP: huMAP3_04298.1
Evidence: machine learning method evidence used in automatic assertion (ECO:0008004)

Complex: Predicted complex ANKRD13C-CAV3-MAP7D3-SARM1 and others
Complex Portal accession: CPX-21257